AGORA2 Haemophilus parahaemolyticus CCUG 3716 3716T: Vitamin B2 metabolism
Organism: Haemophilus parahaemolyticus CCUG 3716 3716T
12 reactions and 10 genes.
Reactions are grouped by the subsystem they have in other AGORA2 strains.

1. 3,4-Dihydroxy-2-butanone-4-phosphate synthase, EC 4.1.99.12
   D-ribulose 5-phosphate(2-) => 3,4-dihydroxy-2-butanone 4-phosphate + Formate + H+  (cytoplasm)
   Genes: B0185_RS00335 and B0185_RS00335
   MetaNetX MNXR26412

2. riboflavin synthase, EC 2.5.1.9
   4-(1-D-Ribitylamino)-5-aminouracil + 3,4-dihydroxy-2-butanone 4-phosphate => 6,7-Dimethyl-8-(1-D-ribityl)lumazine + 2 H2O + phosphate  (cytoplasm)
   Genes: B0185_RS00340
   MetaNetX MNXR82301

3. riboflavin synthase, EC 2.5.1.9
   2 6,7-Dimethyl-8-(1-D-ribityl)lumazine => 4-(1-D-Ribitylamino)-5-aminouracil + Riboflavin  (cytoplasm)
   Genes: B0185_RS00325
   MetaNetX MNXR84099

4. Riboflavin Kinase, EC 2.7.1.26
   ATP + Riboflavin => ADP + FMN + H+  (cytoplasm)
   Genes: B0185_RS09765 and B0185_RS09765
   KEGG R00549; MetaNetX MNXR103429

5. FMN Adenylyltransferase, EC 2.7.7.2
   ATP + FMN + H+ => FAD + Diphosphate  (cytoplasm)
   Genes: B0185_RS09765 and B0185_RS09765
   Rhea 17240; KEGG R00161; MetaNetX MNXR95501

6. Ferroxidase, EC 1.16.3.1
   4 Fe2+ + 4 H+ + O2 => 4 Fe3+ + 2 H2O  (cytoplasm)
   Genes: B0185_RS03380
   MetaNetX MNXR2250

7. GTP cyclohydrolase II, EC 3.5.4.25
   GTP + 3 H2O => 2,5-Diamino-6-hydroxy-4-(5-phosphoribosylamino)-pyrimidine + Formate + 2 H+ + Diphosphate  (cytoplasm)
   Genes: B0185_RS00335
   MetaNetX MNXR2835

8. diaminohydroxyphosphoribosylaminopyrimidine deaminase, EC 3.5.4.26
   2,5-Diamino-6-hydroxy-4-(5-phosphoribosylamino)-pyrimidine + H2O + H+ => 5-Amino-6-(5-phosphoribosylamino)uracil + Ammonium  (cytoplasm)
   Genes: B0185_RS00320 and B0185_RS00320
   MetaNetX MNXR82287

9. 5-amino-6-(5-phosphoribosylamino)uracil reductase, EC 1.1.1.193
   5-Amino-6-(5-phosphoribosylamino)uracil + H+ + NADPH => 5-Amino-6-(5-phosphoribitylamino)uracil + NADP+  (cytoplasm)
   Genes: B0185_RS00320
   MetaNetX MNXR745

10. pyrimidine phosphatase, EC 3.1.3.-
   5-Amino-6-(5-phosphoribitylamino)uracil + H2O => 4-(1-D-Ribitylamino)-5-aminouracil + phosphate  (cytoplasm)
   MetaNetX MNXR4352

11. GTP diphosphokinase, EC 2.7.6.5
   ATP + GTP => AMP + Guanosine 3-diphosphate 5-triphosphate + H+  (cytoplasm)
   Genes: B0185_RS04860 or B0185_RS09560
   MetaNetX MNXR69192

12. 5-Nucleotidase (dTMP), EC 3.1.3.35, 3.1.3.5, 3.1.3.89
   H2O + NMN => phosphate + N-Ribosylnicotinamide  (cytoplasm)
   Genes: B0185_RS07120 or B0185_RS06655
   MetaNetX MNXR15016

Genes: B0185_RS00320, B0185_RS00335, B0185_RS03380, B0185_RS09765, B0185_RS04860, B0185_RS09560, B0185_RS07120, B0185_RS06655, B0185_RS00340, B0185_RS00325